phaeogem Ectocarpus subulatus: glutathione-mediated detoxification II
Organism: Ectocarpus subulatus
4 reactions and 61 genes.

reaction | equation | compartment | EC | gene rule | PMID
GSHTRAN-RXN | glutathione + RX -> a glutathione-S-conjugate + Halide | cytosol | - | (EsuBft237_8) or (EsuBft133_15) or (EsuBft77_14 and EsuBft813_9 and EsuBft971_3 and EsuBft5442_3) or (EsuBft391_11) or (EsuBft34_30) or (EsuBft696_8) or (EsuBft268_11) or (EsuBft34_31) or (EsuBft331_11) or (EsuBft105_18) or (EsuBft3035_4) or (EsuBft1744_5 and EsuBft1744_4) or (EsuBft937_4) or (EsuBft144_7) or (EsuBft576_9) or (EsuBft1228_2) or (EsuBft1039_7) or (EsuBft75_31) or (EsuBft219_4) or (EsuBft118_16) or (EsuBft30_12) or (EsuBft1744_4) or (EsuBft301_4) or (EsuBft356_4 and EsuBft356_5) or (EsuBft163_10) or (EsuBft301_5) or (EsuBft3035_4 and EsuBft576_9) or (EsuBft6006_2) or (EsuBft75_31 and EsuBft3035_4 and EsuBft576_9 and EsuBft118_16) or (EsuBft126_19) or (EsuBft356_4) or (EsuBft1744_5) | -
RXN-6641 | a glutathione-S-conjugate + H2O -> an (L-cysteinylglycine)-S-conjugate + L-glutamate | cytosol | - | (EsuBft249_14) or (EsuBft495_7) | -
RXN-6763: L-cysteine-S-conjugate thiol-lyase (deaminating) | an L-cysteine-S-conjugate + H2O -> a thiol + pyruvate + ammonium | cytosol | - | (EsuBft715_6) or (EsuBft215_9) or (EsuBft450_13) or (EsuBft591_8) or (EsuBft971_8) | -
THIOL-S-METHYLTRANSFERASE-RXN: S-adenosyl-L-methionine:thiol S-methyltransferase | S-adenosyl-L-methionine + a thiol -> S-adenosyl-L-homocysteine + a methyl thioether + H+ | cytosol | - | (predicted_Ecto_sp6_S_contig92_18414_1_vs_scaffold75) or (predicted_E_siliculosus_1a_M_contig123_2206_1_vs_scaffold75) or (predicted_H_canaliculatus_M_contigs28086_1_1_vs_scaffold75) or (predicted_P_lacustris_contig1624_4029_1_vs_scaffold75) or (predicted_P_littoralis_Contig595_12_2_vs_scaffold75) or (predicted_S_firma_M_contig7749_18412_1_vs_scaffold75) or (predicted_M_clavaeformis_F_contig644_17049_1_vs_scaffold75) or (predicted_SJ09773_vs_scaffold75) or (predicted_Ecto_sp8_S_contig35957_16734_1_vs_scaffold75) or (predicted_Ec_18_001620_1_vs_scaffold75) or (predicted_Ecto_sp9_F_contig4411_11089_1_vs_scaffold75) or (predicted_Ecto_sp5_F_contig922_16562_1_vs_scaffold75) or (predicted_Ecto_sp13_S_contig18546_5794_1_vs_scaffold75) or (predicted_Ecto_sp1_M_contig1196_1300_1_vs_scaffold75) or (predicted_Ecto_sp13_S_contig25999_8987_1_vs_scaffold75) or (predicted_S_promiscuus_M_contig30_9655_1_vs_scaffold75) or (predicted_E_fasciculatus_M_contig30_10154_1_vs_scaffold75) or (predicted_C_linearis_contig34_8747_1_vs_scaffold75) or (predicted_L_elsbetiae_contig13_2372_1_vs_scaffold75) or (predicted_E_crouaniorum_2c_M_contig47_13335_1_vs_scaffold75) or (predicted_F_mitchelliae_contig170_3902_1_vs_scaffold75) or (predicted_P_fluviatile_contig18_3368_1_vs_scaffold75) | -

Genes: EsuBft237_8, EsuBft133_15, EsuBft77_14, EsuBft813_9, EsuBft971_3, EsuBft5442_3, EsuBft391_11, EsuBft34_30, EsuBft696_8, EsuBft268_11, EsuBft34_31, EsuBft331_11, EsuBft105_18, EsuBft3035_4, EsuBft1744_5, EsuBft1744_4, EsuBft937_4, EsuBft144_7, EsuBft576_9, EsuBft1228_2, EsuBft1039_7, EsuBft75_31, EsuBft219_4, EsuBft118_16, EsuBft30_12, EsuBft301_4, EsuBft356_4, EsuBft356_5, EsuBft163_10, EsuBft301_5, EsuBft6006_2, EsuBft126_19, EsuBft249_14, EsuBft495_7, EsuBft715_6, EsuBft215_9, EsuBft450_13, EsuBft591_8, EsuBft971_8, predicted_Ecto_sp6_S_contig92_18414_1_vs_scaffold75, predicted_E_siliculosus_1a_M_contig123_2206_1_vs_scaffold75, predicted_H_canaliculatus_M_contigs28086_1_1_vs_scaffold75, predicted_P_lacustris_contig1624_4029_1_vs_scaffold75, predicted_P_littoralis_Contig595_12_2_vs_scaffold75, predicted_S_firma_M_contig7749_18412_1_vs_scaffold75, predicted_M_clavaeformis_F_contig644_17049_1_vs_scaffold75, predicted_SJ09773_vs_scaffold75, predicted_Ecto_sp8_S_contig35957_16734_1_vs_scaffold75, predicted_Ec_18_001620_1_vs_scaffold75, predicted_Ecto_sp9_F_contig4411_11089_1_vs_scaffold75, predicted_Ecto_sp5_F_contig922_16562_1_vs_scaffold75, predicted_Ecto_sp13_S_contig18546_5794_1_vs_scaffold75, predicted_Ecto_sp1_M_contig1196_1300_1_vs_scaffold75, predicted_Ecto_sp13_S_contig25999_8987_1_vs_scaffold75, predicted_S_promiscuus_M_contig30_9655_1_vs_scaffold75, predicted_E_fasciculatus_M_contig30_10154_1_vs_scaffold75, predicted_C_linearis_contig34_8747_1_vs_scaffold75, predicted_L_elsbetiae_contig13_2372_1_vs_scaffold75, predicted_E_crouaniorum_2c_M_contig47_13335_1_vs_scaffold75, predicted_F_mitchelliae_contig170_3902_1_vs_scaffold75, predicted_P_fluviatile_contig18_3368_1_vs_scaffold75